MapMan bin: Secondary metabolism > terpenoids > carotenoid biosynthesis
Species: Brassica oleracea
Database: MapMan bin assignment (PLAZA 5.0)
Identifier: 9.1.6
Parent bin: Secondary metabolism > terpenoids
Child terms with annotated genes: Secondary metabolism > terpenoids > carotenoid biosynthesis > carotenes (11); Secondary metabolism > terpenoids > carotenoid biosynthesis > xanthophylls (13); Secondary metabolism > terpenoids > carotenoid biosynthesis > apocarotenoids (3)

Secondary metabolism > terpenoids > carotenoid biosynthesis > carotenes (11):
BolC2t06796H, BolC3t13448H, BolC3t13962H, BolC3t19948H, BolC4t25740H, BolC5t29661H, BolC5t34446H, BolC5t34898H, BolC8t52627H, BolC9t57717H, BolC9t58831H

Secondary metabolism > terpenoids > carotenoid biosynthesis > xanthophylls (13):
BolC1t02051H, BolC2t08089H, BolC2t08398H, BolC5t29425H, BolC5t31401H, BolC6t37285H, BolC7t42232H, BolC7t42992H, BolC7t45936H, BolC8t48109H, BolC8t48268H, BolC9t54020H, BolC9t57093H

Secondary metabolism > terpenoids > carotenoid biosynthesis > apocarotenoids (3):
- BolC8t51468H
- BolC4t24515H
- BolC1t01290H
